Geraniol degradation in Nocardia exalbida NBRC 100660
Subsystem of 1206729.4 (emmamglass/ProbioticsAndWomensHealth), a genome-scale metabolic model of Nocardia exalbida NBRC 100660. It holds 8 reactions and 39 genes.
The model file names no subsystems; reactions are grouped by the subsystem or pathway that their identifiers have in BiGG, VMH, KEGG or MetaCyc, so a group may be only a fragment of its pathway.
Gene identifiers with a prefix, such as ncy:NOCYR_2331, appear to be sequence matches in KEGG and can belong to other species.

1. 3-hydroxy-5-methylhex-4-enoyl-CoA hydro-lyase (rxn07882_c), EC 4.2.1.-, 4.2.1.17
   (2E)-5-Methylhexa-2,4-dienoyl-CoA + H2O <-> 3-Hydroxy-5-methylhex-4-enoyl-CoA  (cytosol)
   Genes: ncy:NOCYR_2331 or sok:D0B54_16600 or noz:DMB37_27015 or nno:NONO_c40380 or noz:DMB37_11080 or nbr:O3I_037745 or nfa:NFA_5100 or noz:DMB37_23085 or mmi:MMAR_4758 or sphr:BSY17_3460 or noz:DMB37_27000 or noz:DMB37_24755 or nfr:ERS450000_04545 or ntp:CRH09_24410 or cwo:Cwoe_3837 or ncy:NOCYR_0541 or ncy:NOCYR_5306 or nsl:BOX37_18305 or nbr:O3I_002770 or rcr:NCTC10994_00943 or nfr:ERS450000_03402 or nsl:BOX37_18470 or nfa:NFA_2860

2. 3-hydroxy-5-methylhex-4-enoyl-CoA:NAD+ oxidoreductase (rxn07883_c), EC 1.1.1.35
   3-Hydroxy-5-methylhex-4-enoyl-CoA + NAD <-> 5-Methyl-3-oxo-4-hexenoyl-CoA + NADH + H+  (cytosol)
   Genes: tmo:TMO_c0211 or gta:BCM27_04455 or nfa:NFA_2860

3. 3-methylcrotonyl-CoA:acetyl-CoA C-acyltransferase (rxn07884_c), EC 2.3.1.-, 2.3.1.16
   5-Methyl-3-oxo-4-hexenoyl-CoA + CoA <-> Dimethylacryloyl-CoA + Acetyl-CoA  (cytosol)
   Genes: noz:DMB37_13720 or rcr:NCTC10994_03027 or nad:NCTC11293_01770 or nbr:O3I_032645 or noz:DMB37_20165 or nno:NONO_c43390

4. 7-methyl-3-oxo-6-octenoyl-CoA:acetyl-CoA C-acyltransferase (rxn07880_c), EC 2.3.1.-, 2.3.1.16
   7-Methyl-3-oxo-6-octenoyl-CoA + CoA <-> 5-Methylhex-4-enoyl-CoA + Acetyl-CoA  (cytosol)
   Genes: noz:DMB37_13720 or rcr:NCTC10994_03027 or nad:NCTC11293_01770 or nbr:O3I_032645 or noz:DMB37_20165 or nno:NONO_c43390

5. rxn07876 (rxn07876_c), EC 1.2.1.-
   (R)-(+)-Citronellal + H2O + NAD <-> Citronellate + NADH + 2 H+  (cytosol)
   Genes: mgro:FZ046_24745 or nsl:BOX37_18515 or nbr:O3I_000905 or nno:NONO_c01760

6. rxn07885 (rxn07885_c), EC 1.2.1.-
   (S)-(-)-Citronellal + H2O + NAD <-> NADH + 2 H+ + Citronellate  (cytosol)
   Genes: mgro:FZ046_24745 or nsl:BOX37_18515 or nbr:O3I_000905 or nno:NONO_c01760

7. citronellyl-CoA ligase (rxn07877_c), EC 6.2.1.-
   ATP + CoA + Citronellate -> Citronellyl-CoA + PPi + AMP + H+  (cytosol)
   Genes: aber:BSR55_18995 or saln:SALB1_1781

8. 3-Hydroxy-3-(4-Methylpent-3-En-1-Yl)Glutaryl-Coa Acetate-Lyase (7-Methyl-3-Oxooct-6-Enoyl-Coa-Forming) (rxn07879_c), EC 4.1.3.26, 4.1.3.4
   3-Hydroxy-3-(4-methylpent-3-en-1-yl)glutaryl-CoA <-> 7-Methyl-3-oxo-6-octenoyl-CoA + Acetate  (cytosol)
   Genes: bsd:BLASA_4991 or nad:NCTC11293_05960